Urate degradation in Roseobacter cerasinus

Class: Purine metabolism. Proteins placed by automatic annotation (unreviewed entries).

Other members. Genes: So717_08770 (A0A640VNB3)
